Organism: Zoysia japonica ssp. nagirizaki
Source: MapMan bin assignment (PLAZA 5.0)

Genes assigned to this bin (5):
Zjn_sc00009.1.g02720.1.sm.mkhc, Zjn_sc00008.1.g10190.1.am.mk, Zjn_sc00036.1.g02800.1.sm.mkhc, Zjn_sc00034.1.g03160.1.sm.mkhc, Zjn_sc03934.1.g00010.1.am.mk

MapMan bin: Protein homeostasis > ubiquitin-proteasome system > ubiquitin-fold protein conjugation > SUMO conjugation (sumoylation) > ubiquitin-fold protein (SUMO)
Identifier: 19.2.2.2.1
Parent bin: Protein homeostasis > ubiquitin-proteasome system > ubiquitin-fold protein conjugation > SUMO conjugation (sumoylation)
